AMP biosynthesis via salvage pathway in Mycolicibacterium vulneris

Class: Purine metabolism. Proteins placed by automatic annotation (unreviewed entries).

Sub-pathway: AMP from ADP
Step 1 of 1: adenylate kinase (EC 2.7.4.3). Genes: adk (B8W69_18230, A0A1X2KV06)
  AMP + ATP = 2 ADP [RHEA:12973]

Sub-pathway: AMP from adenine
Step 1 of 1: adenine phosphoribosyltransferase (EC 2.4.2.7). Genes: apt (B8W69_26905, A0A1X2KK82)
  AMP + diphosphate = 5-phospho-alpha-D-ribose 1-diphosphate + adenine [RHEA:16609]
